Nucleotide-sugar metabolism in Furfurilactobacillus rossiae DSM 15814

Class: Carbohydrate metabolism. Proteins placed by automatic annotation (unreviewed entries).

Member: UTP--glucose-1-phosphate uridylyltransferase (EC 2.7.7.9). Genes: FD35_GL001625 (A0A0R1RRL7)
  alpha-D-glucose 1-phosphate + UTP + H(+) = UDP-alpha-D-glucose + diphosphate [RHEA:19889]
